Pathway: Penicillin and cephalosporin biosynthesis - Bordetella genomosp. 8
KEGG pathway bgv00311
Organism: Bordetella genomosp. 8 (Prokaryotes > Bacteria > Betaproteobacteria > Bordetella)
Genes are placed on KEGG's reference pathway by orthology. The organism may not use every step.
Class: Metabolism > Biosynthesis of other secondary metabolites

Penicillins (Penams) and cephalosporins (cephems) are beta-lactam antibiotics containing 6-aminopenicillanate (6-APA) and 7-aminocephalosporanate (7-ACA) nuclei, respectively. 6-APA and 7-ACA are key intermediates for a variety of semisynthetic penicillin and cephalosporin derivatives. Penicillins are produced only by fungi, while cephalosporins (including cephamycins) are produced by fungi and bacteria. Both antibiotics are synthesized from L-2-aminoadipate, L-cysteine and L-valine through a common pathway. It starts with the condensation of these three amino acids by the non-ribosomal peptide synthetase to form the tripeptide delta-(L-2-aminoadipyl)-L-cysteinyl-D-valine (ACV). The linear ACV tripeptide is then converted to bicyclic isopenicillin N by isopenicillin N synthase, in which the beta-lactam ring is formed. Isopenicillin N is the branch point of penicillin and cephalosporin pathways.

## Reactions
Penicillin => 6-Aminopenicillanate. Penicillin + H2O <=> Carboxylate + 6-Aminopenicillanate (R02170, EC 3.5.1.11). Catalysed by penicillin G amidase: CAL12_01840.
Penicillin => Penicilloic acid. Penicillin + H2O <=> Penicilloic acid (R06363, EC 3.5.2.6). Catalysed by beta-lactamase class A: CAL12_11570, CAL12_16725.
